S-adenosyl-L-methionine biosynthesis in Sulfurimonas lithotrophica

Class: Amino-acid biosynthesis. Proteins placed by automatic annotation (unreviewed entries).

Sub-pathway: S-adenosyl-L-methionine from L-methionine
Step 1 of 1: methionine adenosyltransferase (EC 2.5.1.6). Genes: metK (FJR48_09955, A0A5P8P341)
  L-methionine + ATP + H2O = S-adenosyl-L-methionine + phosphate + diphosphate [RHEA:21080]
